MapMan bin: Cytoskeleton organisation > microfilament network > actin filament protein
Species: Citrus clementina
Database: MapMan bin assignment (PLAZA 5.0)
Identifier: 20.2.1
Parent bin: Cytoskeleton organisation > microfilament network

Genes assigned to this bin (7):
- LOC18034441 (actin)
- LOC18037526 (actin-7)
- LOC18038212 (actin)
- LOC18039075 (actin)
- LOC18042451 (actin-101)
- LOC18045412 (actin)
- LOC18055567 (actin-104)
